Organism: Zea mays
Source: MapMan bin assignment (MapMan store resource 537)

Genes assigned to this bin (1):
- LOC100193909 (uncharacterized LOC100193909)

MapMan bin: RNA biosynthesis > RNA polymerase II-dependent transcription > transcription co-activation > MEDIATOR complex > regulatory kinase module > component CycC
Identifier: 15.3.4.4.4.4
Parent bin: RNA biosynthesis > RNA polymerase II-dependent transcription > transcription co-activation > MEDIATOR complex > regulatory kinase module
